Organism: Oryza sativa Kitaake
Source: MapMan bin assignment (PLAZA 5.0)

Genes assigned to this bin (1):
- OsKitaake03g152800

MapMan bin: RNA processing > organelle machinery > post-transcriptional gene expression regulation > plastidial transcript stability factor (HCF107)
Identifier: 16.11.5.5
Parent bin: RNA processing > organelle machinery > post-transcriptional gene expression regulation
